Organism: Pandoraea anapnoica. Proteins placed by automatic annotation (unreviewed entries).

Member: apolipoprotein N-acyltransferase (EC 2.3.1.269). Genes: lnt (PAN31117_01262, A0A5E4ZQ69)
  N-terminal S-1,2-diacyl-sn-glyceryl-L-cysteinyl-[lipoprotein] + a glycerophospholipid = N-acyl-S-1,2-diacyl-sn-glyceryl-L-cysteinyl-[lipoprotein] + a 2-acyl-sn-glycero-3-phospholipid + H(+) [RHEA:48228]

Pathway: lipoprotein biosynthesis (N-acyl transfer) (protein modification) in Pandoraea anapnoica.
